Pathway: Mucin type O-glycan biosynthesis - Rousettus aegyptiacus (Egyptian rousette)
KEGG pathway ray00512
Organism: Rousettus aegyptiacus (Egyptian rousette) (Eukaryotes > Animals > Mammals > Chiroptera)
Genes are placed on KEGG's reference pathway by orthology. The organism may not use every step.
Class: Metabolism > Glycan biosynthesis and metabolism

O-glycan biosynthesis, mucin type core (module M00056, partly present)
1. [Protein]-L-serine + UDP-N-acetyl-D-galactosamine => Tn antigen. UDP-N-acetyl-D-galactosamine + [Protein]-L-serine <=> UDP + Tn antigen (R05907, EC 2.4.1.41). Catalysed by polypeptide N-acetylgalactosaminyltransferase: GALNT1 (107501286), GALNT16 (107503271), GALNT18 (107505349), GALNT14 (107505760), GALNT17 (107507426), GALNT15 (107508448), GALNT6 (107509812), GALNT9 (107511548), GALNT12 (107511697), GALNTL6 (107512546), GALNT7 (107512550), GALNT5 (107513422), GALNT8 (107513432), GALNT3 (107516550), GALNT11 (107520301), GALNTL5 (107520303), GALNT4 (107520908), GALNT13 (107521175), GALNT10 (107521875), GALNT2 (118613383).
2. Tn antigen => Thomsen-Friedenreich antigen. UDP-D-galactose + Tn antigen <=> UDP + Thomsen-Friedenreich antigen (R05908, EC 2.4.1.122). Catalysed by glycoprotein-N-acetylgalactosamine 3-beta-galactosyltransferase: C1GALT1 (107504471); C1GALT1-specific chaperone 1: C1GALT1C1 (118607712).
3. Thomsen-Friedenreich antigen => (Gal)1 (GalNAc)1 (GlcNAc)1 (Ser/Thr)1. UDP-N-acetyl-D-glucosamine + Thomsen-Friedenreich antigen <=> UDP + G00025 (R05912, EC 2.4.1.102). Catalysed by beta-1,3-galactosyl-O-glycosyl-glycoprotein beta-1,6-N-acetylglucosaminyltransferase: GCNT1 (107517197); N-acetylglucosaminyltransferase 3, mucin type: GCNT3 (107501097); beta-1,6-N-acetylglucosaminyltransferase 4: GCNT4 (107506445).
4. From the product of step 1: Tn antigen => (GalNAc)1 (GlcNAc)1 (Ser/Thr)1. Reaction R05909. No gene is listed for this step.
5. (GalNAc)1 (GlcNAc)1 (Ser/Thr)1 => (GalNAc)1 (GlcNAc)2 (Ser/Thr)1. UDP-N-acetyl-D-glucosamine + G00028 <=> UDP + G00029 (R05915, EC 2.4.1.148). Catalysed by N-acetylglucosaminyltransferase 3, mucin type: GCNT3.
6. From the product of step 1: Tn antigen => (GalNAc)1 (GlcNAc)1 (Ser/Thr)1. UDP-N-acetyl-D-glucosamine + Tn antigen <=> UDP + G00031 (R05910, EC 2.4.1.102). Catalysed by beta-1,3-galactosyl-O-glycosyl-glycoprotein beta-1,6-N-acetylglucosaminyltransferase: GCNT1.

Further reactions
* Tn antigen => Sialyl-Tn antigen. CMP-N-acetylneuraminate + Tn antigen <=> CMP + Sialyl-Tn antigen (R05911, EC 2.4.3.3). Catalysed by alpha-N-acetylgalactosaminide alpha-2,6-sialyltransferase (sialyltransferase 7A): ST6GALNAC1 (107510029).
* Thomsen-Friedenreich antigen => Sialyl T antigen. CMP-N-acetylneuraminate + Thomsen-Friedenreich antigen <=> CMP + Sialyl T antigen (R05913, EC 2.4.3.4). Catalysed by beta-galactoside alpha-2,3-sialyltransferase (sialyltransferase 4A): ST3GAL1 (107511329); beta-galactoside alpha-2,3-sialyltransferase (sialyltransferase 4B): ST3GAL2 (107520541).
* Sialyl T antigen => (Gal)1 (GalNAc)1 (Neu5Ac)2 (Ser/Thr)1. CMP-N-acetylneuraminate + Sialyl T antigen <=> CMP + G00027 (R05914, EC 2.4.3.3, 2.4.3.7). Catalysed by N-acetylgalactosaminide alpha-2,6-sialyltransferase (sialyltransferase 7C): ST6GALNAC3 (107503437); N-acetylgalactosaminide alpha-2,6-sialyltransferase (sialyltransferase 7D): ST6GALNAC4 (107520248); alpha-N-acetylgalactosaminide alpha-2,6-sialyltransferase (sialyltransferase 7A): ST6GALNAC1; alpha-N-acetylgalactosaminide alpha-2,6-sialyltransferase (sialyltransferase 7B): ST6GALNAC2 (107510041).
* Thomsen-Friedenreich antigen => (Gal)1 (GalNAc)1 (Neu5Ac)1 (Ser/Thr)1. CMP-N-acetylneuraminate + Thomsen-Friedenreich antigen <=> CMP + G10794 (R12704, EC 2.4.3.3). Catalysed by alpha-N-acetylgalactosaminide alpha-2,6-sialyltransferase (sialyltransferase 7A): ST6GALNAC1; alpha-N-acetylgalactosaminide alpha-2,6-sialyltransferase (sialyltransferase 7B): ST6GALNAC2.
* Thomsen-Friedenreich antigen => (Gal)1 (GalNAc)1 (GlcNAc)1 (Ser/Thr)1. UDP-N-acetyl-D-glucosamine + Thomsen-Friedenreich antigen <=> UDP + G13153 (R12705). Catalysed by beta-1,3-N-acetylglucosaminyltransferase 3: B3GNT3 (107521817).
* (GalNAc)1 (GlcNAc)1 (Ser/Thr)1 => (Gal)1 (GalNAc)1 (GlcNAc)1 (Ser/Thr)1. UDP-D-galactose + G00031 <=> UDP + G00032 (R07628, EC 2.4.1.-). Catalysed by beta-1,4-galactosyltransferase 5: B4GALT5 (107510330).
